Organism: Tranquillimonas rosea. Proteins placed by automatic annotation (unreviewed entries).

Sub-pathway: glycolate from 2-phosphoglycolate
Step 1 of 1: phosphoglycolate phosphatase (EC 3.1.3.18). Genes: SAMN04490244_110146 (A0A1H9WFG8)
  2-phosphoglycolate + H2O = glycolate + phosphate [RHEA:14369]

Pathway: glycolate biosynthesis (organic acid metabolism) in Tranquillimonas rosea.
